MapMan bin: Lipid metabolism > glycerolipid metabolism > phosphatidate biosynthesis > endoplasmic reticulum phosphatidate biosynthesis > NAD-dependent glycerol-3-phosphate dehydrogenase
Species: Arabidopsis thaliana
Database: MapMan bin assignment (MapMan store resource 532)
Identifier: 5.2.1.2.1
Parent bin: Lipid metabolism > glycerolipid metabolism > phosphatidate biosynthesis > endoplasmic reticulum phosphatidate biosynthesis

Genes assigned to this bin (2):
- AT3G07690 (6-phosphogluconate dehydrogenase family protein)
- GPDHC1 (6-phosphogluconate dehydrogenase family protein)
